# Lipid metabolism > glycerolipid biosynthesis > cardiolipin

Organism: Triticum aestivum
Source: MapMan bin assignment (PLAZA 5.0)

Lipid metabolism > glycerolipid biosynthesis > cardiolipin > cardiolipin synthase (3):
- LOC123062286 (CDP-diacylglycerol--glycerol-3-phosphate 3-phosphatidyltransferase 1, chloroplastic)
- LOC123071048 (CDP-diacylglycerol--glycerol-3-phosphate 3-phosphatidyltransferase 1, chloroplastic)
- LOC123079419 (CDP-diacylglycerol--glycerol-3-phosphate 3-phosphatidyltransferase 1, chloroplastic)

Lipid metabolism > glycerolipid biosynthesis > cardiolipin > cardiolipin deacylase (5):
LOC123104446, LOC123112741, LOC123122218, LOC123125314, TraesCS5A03G0814700

Identifier: 5.2.8
Parent bin: Lipid metabolism > glycerolipid biosynthesis
Child terms with annotated genes: Lipid metabolism > glycerolipid biosynthesis > cardiolipin > cardiolipin synthase (3); Lipid metabolism > glycerolipid biosynthesis > cardiolipin > cardiolipin deacylase (5)
